Organism: Martinezella miluonensis. Proteins placed by automatic annotation (unreviewed entries).

Sub-pathway: 2-amino-4-hydroxy-6-hydroxymethyl-7,8-dihydropteridine diphosphate from 7,8-dihydroneopterin triphosphate
Step 3 of 4: dihydroneopterin aldolase (EC 4.1.2.25). Genes: GA0061102_104538 (A0A1C3WXN5)
  7,8-dihydroneopterin = 6-hydroxymethyl-7,8-dihydropterin + glycolaldehyde [RHEA:10540]

Sub-pathway: 7,8-dihydrofolate from 2-amino-4-hydroxy-6-hydroxymethyl-7,8-dihydropteridine diphosphate and 4-aminobenzoate
Step 1 of 2: dihydropteroate synthase (EC 2.5.1.15). Genes: GA0061102_104537 (A0A1C3WXS6)
  (7,8-dihydropterin-6-yl)methyl diphosphate + 4-aminobenzoate = 7,8-dihydropteroate + diphosphate [RHEA:19949]
Step 2 of 2: tetrahydrofolate synthase (EC 6.3.2.17). Genes: GA0061102_1008133 (A0A1C3V3Y6)
  (6S)-5,6,7,8-tetrahydrofolyl-(gamma-L-Glu)(n) + L-glutamate + ATP = (6S)-5,6,7,8-tetrahydrofolyl-(gamma-L-Glu)(n+1) + ADP + phosphate + H(+) [RHEA:10580]

Sub-pathway: 5,6,7,8-tetrahydrofolate from 7,8-dihydrofolate
Step 1 of 1: dihydrofolate reductase (EC 1.5.1.3). Genes: GA0061102_103176 (A0A1C3WJX7)
  (6S)-5,6,7,8-tetrahydrofolate + NADP(+) = 7,8-dihydrofolate + NADPH + H(+) [RHEA:15009]

Not placed at a step:
Other members. Genes: GA0061102_104539 (A0A1C3WXL1)

Pathway: tetrahydrofolate biosynthesis (cofactor biosynthesis) in Martinezella miluonensis.
